XMP biosynthesis via de novo pathway in Allopseudospirillum japonicum

Class: Purine metabolism. Proteins placed by automatic annotation (unreviewed entries).

Sub-pathway: XMP from IMP
Step 1 of 1: IMP dehydrogenase (EC 1.1.1.205). Genes: guaB (SAMN05421831_10277, A0A1H6R1J7)
  IMP + NAD(+) + H2O = XMP + NADH + H(+) [RHEA:11708]
